One subsystem of AGORA2 Neisseria elongata subsp glycolytica ATCC 29315, a genome-scale metabolic model of Neisseria elongata subsp glycolytica ATCC 29315, version 2.01: 5 reactions and 5 genes.
Reactions are grouped by the subsystem they have in other AGORA2 strains.

1. 2-dehydro-3-deoxy-6-phosphogalactonate aldolase, EC 4.1.2.21
   2-Dehydro-3-deoxy-D-galactonate 6-phosphate ⇌ Glyceraldehyde 3-phosphate + Pyruvate  (cytoplasm)
   Genes: g.2182.peg.1040

2. Galactokinase, EC 2.7.1.6
   ATP + D-Galactose → ADP + D-galactopyranose 1-phosphate + proton  (cytoplasm)
   Genes: g.2182.peg.875

3. Galactose-1-Phosphate Uridylyltransferase, EC 2.7.7.10, 2.7.7.64
   D-galactopyranose 1-phosphate + proton + UTP ⇌ Diphosphate + UDP-D-galactose(2-)  (cytoplasm)
   Genes: g.2182.peg.950

4. UDPglucose 4-Epimerase, EC 5.1.3.2
   UDPglucose ⇌ UDP-D-galactose(2-)  (cytoplasm)
   Genes: g.2182.peg.518

5. UTP-Glucose-1-Phosphate Uridylyltransferase, EC 2.7.7.9
   D-Glucose 1-phosphate + proton + UTP ⇌ Diphosphate + UDPglucose  (cytoplasm)
   Genes: g.2182.peg.2717

Subsystem: Galactose metabolism